Cell wall polysaccharide biosynthesis in Corynebacterium pseudotuberculosis C231

Class: Cell wall biogenesis. Proteins placed by automatic annotation (unreviewed entries).

Other members. Genes: CPC231_00515 (D9QDM6)
